Organism: Tritonibacter multivorans. Proteins placed by automatic annotation (unreviewed entries).

Sub-pathway: protein N(6)-(lipoyl)lysine from octanoyl-[acyl-carrier-protein]
Step 1 of 2: lipoyl(octanoyl) transferase (EC 2.3.1.181). Genes: lipB (TRM7557_00365, A0A0N7LYN9)
  octanoyl-[ACP] + L-lysyl-[protein] = N(6)-octanoyl-L-lysyl-[protein] + holo-[ACP] + H(+) [RHEA:17665]
Step 2 of 2: lipoyl synthase (EC 2.8.1.8). Genes: lipA (TRM7557_03803, A0A0N7M139)
  [[Fe-S] cluster scaffold protein carrying a second [4Fe-4S](2+) cluster] + N(6)-octanoyl-L-lysyl-[protein] + 2 oxidized [2Fe-2S]-[ferredoxin] + 2 S-adenosyl-L-methionine + 4 H(+) = [[Fe-S] cluster scaffold protein] + N(6)-[(R)-dihydrolipoyl]-L-lysyl-[protein] + 4 Fe(3+) + 2 hydrogen sulfide + 2 5'-deoxyadenosine + 2 L-methionine + 2 reduced [2Fe-2S]-[ferredoxin] [RHEA:16585]

Pathway: protein lipoylation via endogenous pathway (protein modification) in Tritonibacter multivorans.
